Porphyrin metabolism - Vibrio alginolyticus
KEGG pathway vag00860
Organism: Vibrio alginolyticus (Prokaryotes > Bacteria > other Gammaproteobacteria > Vibrio)
Projected from a reference pathway through KEGG orthologs, so not all of it need apply to this organism.
Class: Metabolism > Metabolism of cofactors and vitamins

Porphyrins are a group of chemical compounds with the backbone ring structure consisting of four linked pyrrole units. Metal complexes of porphyrins, as well as those of corrinoids with the one-carbon shorter ring structure, play important biological roles. They include iron-containing heme, magnesium-containing chlorophyll, nickel-containing coenzyme F430 and cobalt-containing cobamide (such as vitamin B12 coenzyme) as shown in this map.

Heme biosynthesis, plants and bacteria, glutamate => heme (module M00121, complete in this genome):
1. L-Glutamate => L-Glutamyl-tRNA(Glu). tRNA(Glu) + L-Glutamate + ATP <=> L-Glutamyl-tRNA(Glu) + Diphosphate + AMP (R05578, EC 6.1.1.17). Catalysed by glutamyl-tRNA synthetase: N646_2912.
2. L-Glutamyl-tRNA(Glu) => (S)-4-Amino-5-oxopentanoate. L-Glutamyl-tRNA(Glu) + NADPH + H+ <=> (S)-4-Amino-5-oxopentanoate + tRNA(Glu) + NADP+ (R04109, EC 1.2.1.70). Catalysed by glutamyl-tRNA reductase: N646_2894.
3. (S)-4-Amino-5-oxopentanoate => 5-Aminolevulinate. 5-Aminolevulinate <=> (S)-4-Amino-5-oxopentanoate (R02272, EC 5.4.3.8). Catalysed by glutamate-1-semialdehyde 2,1-aminomutase: N646_1571.
4. 5-Aminolevulinate => Porphobilinogen. 2 5-Aminolevulinate <=> Porphobilinogen + 2 H2O (R00036, EC 4.2.1.24). Catalysed by porphobilinogen synthase: N646_2294.
5. Porphobilinogen => Hydroxymethylbilane. 4 Porphobilinogen + H2O <=> Hydroxymethylbilane + 4 Ammonia (R00084, EC 2.5.1.61). Catalysed by hydroxymethylbilane synthase: N646_2084.
6. Hydroxymethylbilane => Uroporphyrinogen III. Hydroxymethylbilane <=> Uroporphyrinogen III + H2O (R03165, EC 4.2.1.75). Catalysed by uroporphyrinogen-III synthase: N646_2085.
7. Uroporphyrinogen III => Coproporphyrinogen III. Uroporphyrinogen III <=> Coproporphyrinogen III + 4 CO2 (R03197, EC 4.1.1.37). Catalysed by uroporphyrinogen decarboxylase: N646_1992.
8. Coproporphyrinogen III => Protoporphyrinogen IX. Coproporphyrinogen III + Oxygen <=> Protoporphyrinogen IX + 2 CO2 + 2 H2O (R03220, EC 1.3.3.3). Catalysed by coproporphyrinogen III oxidase: N646_2132. Alternatively: Coproporphyrinogen III + 2 S-Adenosyl-L-methionine <=> Protoporphyrinogen IX + 2 CO2 + 2 L-Methionine + 2 5'-Deoxyadenosine (R06895, EC 1.3.98.3). Catalysed by oxygen-independent coproporphyrinogen III oxidase: N646_2302.
9. Protoporphyrinogen IX => Protoporphyrin. Protoporphyrinogen IX + 3 Quinone <=> Protoporphyrin + 3 Hydroquinone (R09489, EC 1.3.5.3). Catalysed by menaquinone-dependent protoporphyrinogen oxidase: N646_2213.
10. Protoporphyrin => Heme. Protoporphyrin + Fe2+ <=> Heme + 2 H+ (R00310, EC 4.98.1.1). Catalysed by protoporphyrin/coproporphyrin ferrochelatase: N646_2975.

Cobalamin biosynthesis, cobyrinate a,c-diamide => cobalamin (module M00122, complete in this genome):
1. Cob(II)yrinate a,c diamide => Adenosyl cobyrinate a,c diamide. 2 ATP + 2 Cob(II)yrinate a,c diamide + [Reduced NADPH---hemoprotein reductase] <=> 2 Triphosphate + 2 Adenosyl cobyrinate a,c diamide + [Oxidized NADPH---hemoprotein reductase] (R12184, EC 2.5.1.17). Catalysed by cob(I)alamin adenosyltransferase: N646_1141.
2. Adenosyl cobyrinate a,c diamide => Adenosyl cobyrinate hexaamide. Adenosyl cobyrinate a,c diamide + 4 L-Glutamine + 4 ATP + 4 H2O <=> Adenosyl cobyrinate hexaamide + 4 L-Glutamate + 4 Orthophosphate + 4 ADP (R05225, EC 6.3.5.10). Catalysed by adenosylcobyric acid synthase: N646_4317.
3. Adenosyl cobyrinate hexaamide => Adenosyl cobinamide. ATP + Adenosyl cobyrinate hexaamide + (R)-1-Aminopropan-2-ol <=> ADP + Orthophosphate + Adenosyl cobinamide (R07302, EC 6.3.1.10). Catalysed by adenosylcobinamide-phosphate synthase: N646_2632.
4. Adenosyl cobinamide => Adenosyl cobinamide phosphate. Adenosyl cobinamide + ATP <=> Adenosyl cobinamide phosphate + ADP (R05221, EC 2.7.1.156). Catalysed by adenosylcobinamide kinase / adenosylcobinamide-phosphate guanylyltransferase: N646_0345. Alternatively: Adenosyl cobinamide + GTP <=> Adenosyl cobinamide phosphate + GDP (R06558, EC 2.7.1.156). Catalysed by adenosylcobinamide kinase / adenosylcobinamide-phosphate guanylyltransferase: N646_0345.
* Alternative to steps 3-4: Adenosyl cobyrinate hexaamide => Adenosyl cobinamide phosphate. Adenosyl cobyrinate hexaamide + D-1-Aminopropan-2-ol O-phosphate + ATP <=> Adenosyl cobinamide phosphate + ADP + Orthophosphate (R06529, EC 6.3.1.10). Catalysed by adenosylcobinamide-phosphate synthase: N646_2632.
5. Adenosyl cobinamide phosphate => Adenosine-GDP-cobinamide. Adenosyl cobinamide phosphate + GTP <=> Adenosine-GDP-cobinamide + Diphosphate (R05222, EC 2.7.7.62). Catalysed by adenosylcobinamide kinase / adenosylcobinamide-phosphate guanylyltransferase: N646_0345.
6. New starting compound: Dimethylbenzimidazole => N1-(5-Phospho-alpha-D-ribosyl)-5,6-dimethylbenzimidazole. Nicotinate D-ribonucleotide + Dimethylbenzimidazole <=> Nicotinate + N1-(5-Phospho-alpha-D-ribosyl)-5,6-dimethylbenzimidazole + H+ (R04148, EC 2.4.2.21). Catalysed by nicotinate-nucleotide--dimethylbenzimidazole phosphoribosyltransferase: N646_0342, N646_0343.
7. N1-(5-Phospho-alpha-D-ribosyl)-5,6-dimethylbenzimidazole => alpha-Ribazole. N1-(5-Phospho-alpha-D-ribosyl)-5,6-dimethylbenzimidazole + H2O <=> alpha-Ribazole + Orthophosphate (R04594, EC 3.1.3.73). Catalysed by alpha-ribazole phosphatase: N646_0346.
8. Adenosine-GDP-cobinamide + alpha-Ribazole => Cobamide coenzyme. Cobamide coenzyme + GMP <=> Adenosine-GDP-cobinamide + alpha-Ribazole (R05223, EC 2.7.8.26). Catalysed by adenosylcobinamide-GDP ribazoletransferase: N646_0344.

Siroheme biosynthesis, glutamyl-tRNA => siroheme (module M00846, partly present):
1. L-Glutamyl-tRNA(Glu) => (S)-4-Amino-5-oxopentanoate. Reaction R04109 (N646_2894), as in step 2 of module M00121.
2. (S)-4-Amino-5-oxopentanoate => 5-Aminolevulinate. Reaction R02272 (N646_1571), as in step 3 of module M00121.
3. 5-Aminolevulinate => Porphobilinogen. Reaction R00036 (N646_2294), as in step 4 of module M00121.
4. Porphobilinogen => Hydroxymethylbilane. Reaction R00084 (N646_2084), as in step 5 of module M00121.
5. Hydroxymethylbilane => Uroporphyrinogen III. Reaction R03165 (N646_2085), as in step 6 of module M00121.
6. Uroporphyrinogen III => Precorrin 2. 2 S-Adenosyl-L-methionine + Uroporphyrinogen III <=> 2 S-Adenosyl-L-homocysteine + Precorrin 2 (R03194, EC 2.1.1.107). Catalysed by uroporphyrin-III C-methyltransferase: N646_2482, N646_4362, N646_4434; uroporphyrin-III C-methyltransferase: N646_2086.
7. Precorrin 2 => Sirohydrochlorin. Precorrin 2 + NAD+ <=> Sirohydrochlorin + NADH + H+ (R03947, EC 1.3.1.76). Catalysed by precorrin-2 dehydrogenase: N646_0644.
8. Sirohydrochlorin => Siroheme. Reaction R02864. No gene is listed for this step.

Further reactions:
* Coproporphyrin III => Fe-coproporphyrin III. Fe-coproporphyrin III + 2 H+ <=> Coproporphyrin III + Fe2+ (R11329, EC 4.99.1.9). Catalysed by protoporphyrin/coproporphyrin ferrochelatase: N646_2975.
* Cob(I)yrinate a,c diamide => Adenosyl cobyrinate a,c diamide. Cob(I)yrinate a,c diamide + ATP <=> Adenosyl cobyrinate a,c diamide + Triphosphate (R05220, EC 2.5.1.17). Catalysed by cob(I)alamin adenosyltransferase: N646_1141.
* Uroporphyrinogen I => Coproporphyrinogen I. Uroporphyrinogen I <=> Coproporphyrinogen I + 4 CO2 (R04972, EC 4.1.1.37). Catalysed by uroporphyrinogen decarboxylase: N646_1992.
* Fe2+ => Fe3+. Oxygen + 4 Fe2+ + 4 H+ <=> 4 Fe3+ + 2 H2O (R00078, EC 1.16.3.1). Catalysed by bacterioferritin: N646_1863.
* Heme => Heme O. Heme + H2O + trans,trans-Farnesyl diphosphate <=> Heme O + Diphosphate (R07411, EC 2.5.1.141). Catalysed by heme o synthase: N646_4500, N646_4621.
* Heme O => Heme A. Heme O + H2O + 2 Acceptor <=> Heme A + 2 Reduced acceptor (R07412, EC 1.17.99.9). Catalysed by heme a synthase: N646_4622.
* Heme => Biliverdin-IX-delta + Fe2+. Heme + 3 Reduced acceptor + 3 Oxygen <=> Biliverdin-IX-delta + CO + Fe2+ + 3 Acceptor + 3 H2O (R11816, EC 1.14.99.58). Catalysed by heme oxygenase (biliverdin-IX-beta and delta-forming): N646_3080.
* Heme => Biliverdin-IX-beta + Fe2+. Heme + 3 Reduced acceptor + 3 Oxygen <=> Biliverdin-IX-beta + CO + Fe2+ + 3 Acceptor + 3 H2O (R11817, EC 1.14.99.58). Catalysed by heme oxygenase (biliverdin-IX-beta and delta-forming): N646_3080.
* Cob(I)alamin => Cobamide coenzyme. ATP + Cob(I)alamin <=> Triphosphate + Cobamide coenzyme (R01492, EC 2.5.1.17). Catalysed by cob(I)alamin adenosyltransferase: N646_1141.
* Cobinamide => Adenosyl cobinamide. ATP + Cobinamide <=> Triphosphate + Adenosyl cobinamide (R07268, EC 2.5.1.17). Catalysed by cob(I)alamin adenosyltransferase: N646_1141.

Modules complete in this genome:
* Heme biosynthesis, plants and bacteria, glutamate => heme (M00121)
* Cobalamin biosynthesis, cobyrinate a,c-diamide => cobalamin (M00122)
